KBase model GCF_000012225.1: Thiamine metabolism
Organism: Aster yellows witches'-broom phytoplasma AYWB
4 reactions.
The model file names no subsystems; reactions are grouped by the subsystem or pathway that their identifiers have in BiGG, VMH, KEGG or MetaCyc, so a group may be only a fragment of its pathway.

reaction | equation | compartment | EC | gene rule | PMID
rxn03909_c0: 1-Deoxy-D-xylulose-5-phosphate pyruvate-lyase (carboxylating) | Pyruvate + H+ + Glyceraldehyde3-phosphate -> CO2 + 1-deoxy-D-xylulose5-phosphate | cytosol | 2.2.1.7 | - | -
rxn03075_c0: ATP:4-methyl-5-(2-hydroxyethyl)-thiazole 2-phosphotransferase | ADP + H+ + 4-Methyl-5--2-phosphoethyl-thiazole -> ATP + 4-Methyl-5--2-hydroxyethyl-thiazole | cytosol | 2.7.1.50 | - | -
rxn01537_c0: Thiamin hydrolase | H+ + Toxopyrimidine + 4-Methyl-5--2-hydroxyethyl-thiazole -> H2O + Thiamin | cytosol | 3.5.99.2 | - | -
rxn09632_c0: thiamin diphosphatase, extracellular | 2 Phosphate + 2 H+ + Thiamin -> 2 H2O + TPP | cytosol | - | - | -